Path2Models BMID000000142187: Nitrogen metabolism
Organism: Clavibacter michiganensis subsp. nebraskensis NCPPB 2581
6 reactions and 7 genes.
The model assigns no subsystems; reactions are grouped by the KEGG pathway of their KEGG reaction, so a group may be only a fragment of its pathway. Arrows are two-way because the pipeline did not curate directions.

- H(+) + L-glutamine zwitterion + ADP + phosphate ⇌ NH4(+) + ATP + L-glutamate in the intracellular. L-Glutamate:ammonia ligase (ADP-forming) (EC 6.3.1.2), encoded by CMN_RS07955 [CMN_01614] or glnA [CMN_01616] or glsA [CMN_00032].
- H(+) + 2-oxoglutarate + L-glutamine zwitterion + NADPH ⇌ NADP(+) + 2 L-glutamate in the intracellular. L-Glutamate:NADP+ oxidoreductase (transaminating) (EC 1.4.1.13), encoded by CMN_RS08585 [CMN_01739] or gltB [CMN_01740] or CMN_RS07520 [CMN_01529].
- H(+) + NADH(2-) + 2-oxoglutarate + L-glutamine zwitterion ⇌ NAD(+) + 2 L-glutamate in the intracellular. L-glutamate:NAD+ oxidoreductase (transaminating) (EC 1.4.1.14), encoded by CMN_RS08585 [CMN_01739] or gltB [CMN_01740] or CMN_RS07520 [CMN_01529].
- H2O + NAD(+) + L-glutamate ⇌ H(+) + NADH(2-) + NH4(+) + 2-oxoglutarate in the intracellular. L-glutamate:NAD+ oxidoreductase (deaminating) (EC 1.4.1.2, 1.4.1.3, 1.4.1.4), encoded by CMN_RS07520 [CMN_01529] or CMN_RS08585 [CMN_01739] or gltB [CMN_01740].
- H2O + NADP(+) + L-glutamate ⇌ H(+) + NH4(+) + 2-oxoglutarate + NADPH in the intracellular. L-Glutamate:NADP+ oxidoreductase (deaminating) (EC 1.4.1.13, 1.4.1.2, 1.4.1.3, 1.4.1.4), encoded by CMN_RS07520 [CMN_01529] or CMN_RS08585 [CMN_01739] or gltB [CMN_01740].
- H(+) + bicarbonate ⇌ CO(2) + H2O in the intracellular. carbonate hydro-lyase (carbon-dioxide-forming) (EC 1.6.5.4, 4.2.1.1), encoded by CMN_RS10895 [CMN_02207].

Genes: CMN_RS08585, gltB, CMN_RS07520, CMN_RS07955, glnA, glsA, CMN_RS10895